DUMP biosynthesis in Gossypium anomalum

Class: Pyrimidine metabolism. Proteins placed by automatic annotation (unreviewed entries).

Sub-pathway: dUMP from dCTP (dUTP route)
Step 2 of 2: dUTP diphosphatase (EC 3.6.1.23). Genes: CXB51_011455 (A0A8J5Z4Q9)
  dUTP + H2O = dUMP + diphosphate + H(+) [RHEA:10248]
